Reactions with no subsystem in Saccharomyces eubayanus (part 15 of 19)
Subsystem of ecModel_batch_curated (Yeast-Species-GEMs, ec_Saccharomyces_eubayanus_GEM), a genome-scale metabolic model of Saccharomyces eubayanus. It holds 3516 reactions and 650 genes.

reaction | equation | compartment | EC | gene rule | PMID
2-dehydropantoate transport | 2-dehydropantoate [cytoplasm] -> 2-dehydropantoate [mitochondrion] | several | - | - | -
2-dehydropantoate transport (reversible) | 2-dehydropantoate [mitochondrion] -> 2-dehydropantoate [cytoplasm] | several | - | - | -
2-isopropylmalate transport | 2-isopropylmalate [cytoplasm] -> 2-isopropylmalate [extracellular] | several | - | - | -
2-isopropylmalate transport (reversible) | 2-isopropylmalate [extracellular] -> 2-isopropylmalate [cytoplasm] | several | - | - | -
2-isopropylmalate transport | 2-isopropylmalate [cytoplasm] -> 2-isopropylmalate [mitochondrion] | several | - | A0A0L8RFJ0_SACEU | -
2-isopropylmalate transport (reversible) | 2-isopropylmalate [mitochondrion] -> 2-isopropylmalate [cytoplasm] | several | - | A0A0L8RFJ0_SACEU | -
2-methyl-1-butanol transport | 2-methylbutanol [cytoplasm] -> 2-methylbutanol [extracellular] | several | - | - | -
2-methyl-1-butanol transport (reversible) | 2-methylbutanol [extracellular] -> 2-methylbutanol [cytoplasm] | several | - | - | -
2-methyl-1-butanol transport | 2-methylbutanol [cytoplasm] -> 2-methylbutanol [mitochondrion] | several | - | - | -
2-methyl-1-butanol transport (reversible) | 2-methylbutanol [mitochondrion] -> 2-methylbutanol [cytoplasm] | several | - | - | -
2-methylbutanal transport | 2-methylbutanal [cytoplasm] -> 2-methylbutanal [extracellular] | several | - | - | -
2-methylbutanal transport (reversible) | 2-methylbutanal [extracellular] -> 2-methylbutanal [cytoplasm] | several | - | - | -
2-methylbutanal transport | 2-methylbutanal [cytoplasm] -> 2-methylbutanal [mitochondrion] | several | - | - | -
2-methylbutanal transport (reversible) | 2-methylbutanal [mitochondrion] -> 2-methylbutanal [cytoplasm] | several | - | - | -
2-methylpropanal transport | isobutyraldehyde [cytoplasm] -> isobutyraldehyde [extracellular] | several | - | - | -
2-methylpropanal transport (reversible) | isobutyraldehyde [extracellular] -> isobutyraldehyde [cytoplasm] | several | - | - | -
2-methylpropanal transport | isobutyraldehyde [cytoplasm] -> isobutyraldehyde [mitochondrion] | several | - | - | -
2-methylpropanal transport (reversible) | isobutyraldehyde [mitochondrion] -> isobutyraldehyde [cytoplasm] | several | - | - | -
2-phenylethanol transport | 2-phenylethanol [extracellular] -> 2-phenylethanol [cytoplasm] | several | - | - | -
2-phenylethanol transport (reversible) | 2-phenylethanol [cytoplasm] -> 2-phenylethanol [extracellular] | several | - | - | -
2-phenylethanol transport (reversible) | 2-phenylethanol [cytoplasm] -> 2-phenylethanol [mitochondrion] | several | - | - | -
2-phenylethanol transport | 2-phenylethanol [mitochondrion] -> 2-phenylethanol [cytoplasm] | several | - | - | -
3-carboxy-4-methyl-2-oxopentanoate transport | (2S)-2-isopropyl-3-oxosuccinate [cytoplasm] -> (2S)-2-isopropyl-3-oxosuccinate [mitochondrion] | several | - | - | -
3-carboxy-4-methyl-2-oxopentanoate transport (reversible) | (2S)-2-isopropyl-3-oxosuccinate [mitochondrion] -> (2S)-2-isopropyl-3-oxosuccinate [cytoplasm] | several | - | - | -
3-methyl-2-oxopentanoate transport | (S)-3-methyl-2-oxopentanoate [cytoplasm] -> (S)-3-methyl-2-oxopentanoate [mitochondrion] | several | - | - | -
3-methyl-2-oxopentanoate transport (reversible) | (S)-3-methyl-2-oxopentanoate [mitochondrion] -> (S)-3-methyl-2-oxopentanoate [cytoplasm] | several | - | - | -
3-methyl-oxopentanoate trasport (reversible) | (S)-3-methyl-2-oxopentanoate [cytoplasm] -> (S)-3-methyl-2-oxopentanoate [extracellular] | several | - | - | -
3-methyl-oxopentanoate trasport | (S)-3-methyl-2-oxopentanoate [extracellular] -> (S)-3-methyl-2-oxopentanoate [cytoplasm] | several | - | - | -
3-methylbutanal transport | 3-methylbutanal [cytoplasm] -> 3-methylbutanal [extracellular] | several | - | - | -
3-methylbutanal transport (reversible) | 3-methylbutanal [extracellular] -> 3-methylbutanal [cytoplasm] | several | - | - | -
3-methylbutanal transport | 3-methylbutanal [cytoplasm] -> 3-methylbutanal [mitochondrion] | several | - | - | -
3-methylbutanal transport (reversible) | 3-methylbutanal [mitochondrion] -> 3-methylbutanal [cytoplasm] | several | - | - | -
3-octaprenyl-4-hydroxybenzoate transport | 3-hexaprenyl-4-hydroxybenzoic acid [cytoplasm] -> 3-hexaprenyl-4-hydroxybenzoic acid [mitochondrion] | several | - | - | -
3-octaprenyl-4-hydroxybenzoate transport (reversible) | 3-hexaprenyl-4-hydroxybenzoic acid [mitochondrion] -> 3-hexaprenyl-4-hydroxybenzoic acid [cytoplasm] | several | - | - | -
3-hexaprenyl-4,5-dihydroxybenzoate hydroxylase (arm) | 3-hexaprenyl-4-hydroxybenzoic acid + 0.5 oxygen -> pmet_r_0043 | cytoplasm | - | A0A0L8RA24_SACEU or A0A0L8RPX8_SACEU | -
4-hydroxy-2-oxoglutarate transport | 4-hydroxy-2-oxoglutarate [cytoplasm] -> 4-hydroxy-2-oxoglutarate [mitochondrion] | several | - | - | -
4-hydroxy-2-oxoglutarate transport (reversible) | 4-hydroxy-2-oxoglutarate [mitochondrion] -> 4-hydroxy-2-oxoglutarate [cytoplasm] | several | - | - | -
4-hydroxy-2-oxoglutarate transport | 4-hydroxy-2-oxoglutarate [cytoplasm] -> 4-hydroxy-2-oxoglutarate [peroxisome] | several | - | - | -
4-hydroxy-2-oxoglutarate transport (reversible) | 4-hydroxy-2-oxoglutarate [peroxisome] -> 4-hydroxy-2-oxoglutarate [cytoplasm] | several | - | - | -
7,8-diaminononanoate transport | 7,8-diaminononanoate [extracellular] -> 7,8-diaminononanoate [cytoplasm] | several | - | - | -
7,8-diaminononanoate transport (reversible) | 7,8-diaminononanoate [cytoplasm] -> 7,8-diaminononanoate [extracellular] | several | - | - | -
ceramide transport | ceramide-1 (C24) [Golgi] -> ceramide-1 (C24) [endoplasmic reticulum] | several | - | - | -
ceramide transport (reversible) | ceramide-1 (C24) [endoplasmic reticulum] -> ceramide-1 (C24) [Golgi] | several | - | - | -
ceramide-1 (C24) [Golgi] SLIME rxn | ceramide-1 (C24) [Golgi] -> 0.652142 ceramide backbone [Golgi] + 0.284483 C18:0 chain [cytoplasm] + 0.368644 C24:0 chain [cytoplasm] | several | - | - | -
ceramide transport | ceramide-2 (C24) [Golgi] -> ceramide-2 (C24) [endoplasmic reticulum] | several | - | - | -
ceramide transport (reversible) | ceramide-2 (C24) [endoplasmic reticulum] -> ceramide-2 (C24) [Golgi] | several | - | - | -
ceramide-2 (C24) [Golgi] SLIME rxn | ceramide-2 (C24) [Golgi] -> 0.668141 ceramide backbone [Golgi] + 0.284483 C18:0 chain [cytoplasm] + 0.368644 C24:0 chain [cytoplasm] | several | - | - | -
ceramide transport | ceramide-1 (C26) [Golgi] -> ceramide-1 (C26) [endoplasmic reticulum] | several | - | - | -
ceramide transport (reversible) | ceramide-1 (C26) [endoplasmic reticulum] -> ceramide-1 (C26) [Golgi] | several | - | - | -
ceramide-1 (C26) [Golgi] SLIME rxn | ceramide-1 (C26) [Golgi] -> 0.680196 ceramide backbone [Golgi] + 0.284483 C18:0 chain [cytoplasm] + 0.396698 C26:0 chain [cytoplasm] | several | - | - | -
ceramide transport | ceramide-2 (C26) [Golgi] -> ceramide-2 (C26) [endoplasmic reticulum] | several | - | - | -
ceramide transport (reversible) | ceramide-2 (C26) [endoplasmic reticulum] -> ceramide-2 (C26) [Golgi] | several | - | - | -
ceramide-2 (C26) [Golgi] SLIME rxn | ceramide-2 (C26) [Golgi] -> 0.696195 ceramide backbone [Golgi] + 0.284483 C18:0 chain [cytoplasm] + 0.396698 C26:0 chain [cytoplasm] | several | - | - | -
cytidylate kinase (dCMP) | ATP + dCMP -> ADP + dCDP | cytoplasm | - | - | -
dCDP transport | dCDP [cytoplasm] -> dCDP [nucleus] | several | - | - | -
dCDP transport (reversible) | dCDP [nucleus] -> dCDP [cytoplasm] | several | - | - | -
cytidylate kinase (dCMP) (reversible) | ADP + dCDP -> ATP + dCMP | cytoplasm | - | - | -
D-arabinose transport | D-arabinose [extracellular] -> D-arabinose [cytoplasm] | several | - | Saccharomyces_eubayanus@Seq_1250 or A0A0L8REI9_SACEU or Saccharomyces_eubayanus@Seq_1544 or A0A0L8RKY6_SACEU or A0A0L8RJZ8_SACEU or A0A0L8RJZ8_SACEU or Saccharomyces_eubayanus@Seq_2475 or A0A0L8RIK4_SACEU or A0A0L8RPF3_SACEU or A0A0L8RDZ5_SACEU or A0A0L8RPF3_SACEU or A0A0L8RIA4_SACEU or Saccharomyces_eubayanus@Seq_3765 or Saccharomyces_eubayanus@Seq_4101 | -
arabinose reductase (D-arabinose) | D-arabinose + H+ + NADPH -> NADP(+) + D-arabinitol | cytoplasm | - | A0A0L8RIB1_SACEU or A0A0L8RF08_SACEU | -
D-arabinitol:NAT 4-oxidoreductase | NAD + D-arabinitol -> D-xylulose + H+ + NADH | cytoplasm | 1.1.1.11 | - | -
D-arabinose transport (reversible) | D-arabinose [cytoplasm] -> D-arabinose [extracellular] | several | - | Saccharomyces_eubayanus@Seq_1250 or A0A0L8REI9_SACEU or Saccharomyces_eubayanus@Seq_1544 or A0A0L8RKY6_SACEU or A0A0L8RJZ8_SACEU or A0A0L8RJZ8_SACEU or Saccharomyces_eubayanus@Seq_2475 or A0A0L8RIK4_SACEU or A0A0L8RPF3_SACEU or A0A0L8RDZ5_SACEU or A0A0L8RPF3_SACEU or A0A0L8RIA4_SACEU or Saccharomyces_eubayanus@Seq_3765 or Saccharomyces_eubayanus@Seq_4101 | -
D-erythrose 4-phosphate transport | D-erythrose 4-phosphate [cytoplasm] -> D-erythrose 4-phosphate [mitochondrion] | several | - | - | -
D-erythrose 4-phosphate transport (reversible) | D-erythrose 4-phosphate [mitochondrion] -> D-erythrose 4-phosphate [cytoplasm] | several | - | - | -
D-sorbitol transport | D-glucitol [extracellular] -> D-glucitol [cytoplasm] | several | - | Saccharomyces_eubayanus@Seq_1250 or A0A0L8REI9_SACEU or Saccharomyces_eubayanus@Seq_1544 or A0A0L8RKY6_SACEU or A0A0L8RJZ8_SACEU or A0A0L8RJZ8_SACEU or Saccharomyces_eubayanus@Seq_2475 or A0A0L8RIK4_SACEU or A0A0L8RPF3_SACEU or A0A0L8RDZ5_SACEU or A0A0L8RPF3_SACEU or A0A0L8RIA4_SACEU or Saccharomyces_eubayanus@Seq_3765 or Saccharomyces_eubayanus@Seq_4101 | -
D-sorbitol transport (reversible) | D-glucitol [cytoplasm] -> D-glucitol [extracellular] | several | - | Saccharomyces_eubayanus@Seq_1250 or A0A0L8REI9_SACEU or Saccharomyces_eubayanus@Seq_1544 or A0A0L8RKY6_SACEU or A0A0L8RJZ8_SACEU or A0A0L8RJZ8_SACEU or Saccharomyces_eubayanus@Seq_2475 or A0A0L8RIK4_SACEU or A0A0L8RPF3_SACEU or A0A0L8RDZ5_SACEU or A0A0L8RPF3_SACEU or A0A0L8RIA4_SACEU or Saccharomyces_eubayanus@Seq_3765 or Saccharomyces_eubayanus@Seq_4101 | -
D-xylose transport | D-xylose [extracellular] -> D-xylose [cytoplasm] | several | - | Saccharomyces_eubayanus@Seq_1250 or A0A0L8REI9_SACEU or Saccharomyces_eubayanus@Seq_1544 or A0A0L8RKY6_SACEU or A0A0L8RJZ8_SACEU or A0A0L8RJZ8_SACEU or Saccharomyces_eubayanus@Seq_2475 or A0A0L8RIK4_SACEU or A0A0L8RPF3_SACEU or A0A0L8RDZ5_SACEU or A0A0L8RPF3_SACEU or A0A0L8RIA4_SACEU or Saccharomyces_eubayanus@Seq_3765 or Saccharomyces_eubayanus@Seq_4101 | -
D-xylose transport (reversible) | D-xylose [cytoplasm] -> D-xylose [extracellular] | several | - | Saccharomyces_eubayanus@Seq_1250 or A0A0L8REI9_SACEU or Saccharomyces_eubayanus@Seq_1544 or A0A0L8RKY6_SACEU or A0A0L8RJZ8_SACEU or A0A0L8RJZ8_SACEU or Saccharomyces_eubayanus@Seq_2475 or A0A0L8RIK4_SACEU or A0A0L8RPF3_SACEU or A0A0L8RDZ5_SACEU or A0A0L8RPF3_SACEU or A0A0L8RIA4_SACEU or Saccharomyces_eubayanus@Seq_3765 or Saccharomyces_eubayanus@Seq_4101 | -
deamino-NAD+ diffusion | deamido-NAD(+) [cytoplasm] -> deamido-NAD(+) [nucleus] | several | - | - | -
deamino-NAD+ diffusion (reversible) | deamido-NAD(+) [nucleus] -> deamido-NAD(+) [cytoplasm] | several | - | - | -
dihydrofolate transport | dihydrofolic acid [cytoplasm] -> dihydrofolic acid [mitochondrion] | several | - | - | -
dihydrofolate transport (reversible) | dihydrofolic acid [mitochondrion] -> dihydrofolic acid [cytoplasm] | several | - | - | -
dihydropteroate transport | 7,8-dihydropteroate [cytoplasm] -> 7,8-dihydropteroate [mitochondrion] | several | - | - | -
dihydropteroate transport (reversible) | 7,8-dihydropteroate [mitochondrion] -> 7,8-dihydropteroate [cytoplasm] | several | - | - | -
dihydroxyacetone phosphate transport | dihydroxyacetone phosphate [mitochondrion] -> dihydroxyacetone phosphate [cytoplasm] | several | - | - | -
methylglyoxal synthase | dihydroxyacetone phosphate -> methylglyoxal + phosphate | cytoplasm | - | - | -
dihydroxyacetone phosphate transport, cytoplasm-ER membrane | dihydroxyacetone phosphate [cytoplasm] -> dihydroxyacetone phosphate [endoplasmic reticulum membrane] | several | - | - | -
dihydroxyacetone phosphate transport, cytoplasm-ER membrane (reversible) | dihydroxyacetone phosphate [endoplasmic reticulum membrane] -> dihydroxyacetone phosphate [cytoplasm] | several | - | - | -
dihydroxyacetone phosphate transport, cytoplasm-lipid particle | dihydroxyacetone phosphate [cytoplasm] -> dihydroxyacetone phosphate [lipid particle] | several | - | - | -
dihydroxyacetone phosphate transport, cytoplasm-lipid particle (reversible) | dihydroxyacetone phosphate [lipid particle] -> dihydroxyacetone phosphate [cytoplasm] | several | - | - | -
dihydroxyacetone phosphate transport (reversible) | dihydroxyacetone phosphate [cytoplasm] -> dihydroxyacetone phosphate [mitochondrion] | several | - | - | -
dTTP uniport | dTTP [extracellular] -> dTTP [cytoplasm] | several | - | - | -
dTTP uniport (reversible) | dTTP [cytoplasm] -> dTTP [extracellular] | several | - | - | -
dUDP diffusion | dUDP [cytoplasm] -> dUDP [nucleus] | several | - | - | -
dUDP diffusion (reversible) | dUDP [nucleus] -> dUDP [cytoplasm] | several | - | - | -
ethanol transport | ethanol [cytoplasm] -> ethanol [extracellular] | several | - | - | -
ethanol transport (reversible) | ethanol [extracellular] -> ethanol [cytoplasm] | several | - | - | -
ethanol transport, mitochondrial | ethanol [cytoplasm] -> ethanol [mitochondrion] | several | - | - | -
ethanol transport, mitochondrial (reversible) | ethanol [mitochondrion] -> ethanol [cytoplasm] | several | - | - | -
farnesyl diphosphate transport | farnesyl diphosphate [cytoplasm] -> farnesyl diphosphate [mitochondrion] | several | - | - | -
farnesyl diphosphate transport (reversible) | farnesyl diphosphate [mitochondrion] -> farnesyl diphosphate [cytoplasm] | several | - | - | -
farnesyl diphosphate transport | farnesyl diphosphate [cytoplasm] -> farnesyl diphosphate [lipid particle] | several | - | - | -
farnesyl diphosphate transport (reversible) | farnesyl diphosphate [lipid particle] -> farnesyl diphosphate [cytoplasm] | several | - | - | -
fatty acid transport | decanoate [cytoplasm] -> decanoate [peroxisome] | several | - | - | -
fatty acid transport (reversible) | decanoate [peroxisome] -> decanoate [cytoplasm] | several | - | - | -
decanoate (n-C10:0) transport (reversible) | decanoate [cytoplasm] -> decanoate [extracellular] | several | - | - | -
decanoate (n-C10:0) transport | decanoate [extracellular] -> decanoate [cytoplasm] | several | - | - | -
fatty acid transport | laurate [cytoplasm] -> laurate [peroxisome] | several | - | A0A0L8RFD6_SACEU and A0A0L8RAG0_SACEU | -
fatty acid transport (reversible) | laurate [peroxisome] -> laurate [cytoplasm] | several | - | A0A0L8RFD6_SACEU and A0A0L8RAG0_SACEU | -
laurate transport, cytoplasm-ER membrane | laurate [cytoplasm] -> laurate [endoplasmic reticulum membrane] | several | - | - | -
laurate transport, ER membrane-lipid particle | laurate [endoplasmic reticulum membrane] -> laurate [lipid particle] | several | - | - | -
laurate transport, ER membrane-lipid particle (reversible) | laurate [lipid particle] -> laurate [endoplasmic reticulum membrane] | several | - | - | -
laurate transport, cytoplasm-ER membrane (reversible) | laurate [endoplasmic reticulum membrane] -> laurate [cytoplasm] | several | - | - | -
laurate (n-C12:0) transport (reversible) | laurate [cytoplasm] -> laurate [extracellular] | several | - | - | -
laurate (n-C12:0) transport | laurate [extracellular] -> laurate [cytoplasm] | several | - | - | -
fatty acid transport | myristate [cytoplasm] -> myristate [peroxisome] | several | - | A0A0L8RFD6_SACEU and A0A0L8RAG0_SACEU | -
fatty acid transport (reversible) | myristate [peroxisome] -> myristate [cytoplasm] | several | - | A0A0L8RFD6_SACEU and A0A0L8RAG0_SACEU | -
myristate transport, cytoplasm-ER membrane | myristate [cytoplasm] -> myristate [endoplasmic reticulum membrane] | several | - | - | -
myristate transport, ER membrane-lipid particle | myristate [endoplasmic reticulum membrane] -> myristate [lipid particle] | several | - | - | -
myristate transport, ER membrane-lipid particle (reversible) | myristate [lipid particle] -> myristate [endoplasmic reticulum membrane] | several | - | - | -
myristate transport, cytoplasm-ER membrane (reversible) | myristate [endoplasmic reticulum membrane] -> myristate [cytoplasm] | several | - | - | -
myristate (n-C14:0) transport (reversible) | myristate [cytoplasm] -> myristate [extracellular] | several | - | - | -
myristate (n-C14:0) transport | myristate [extracellular] -> myristate [cytoplasm] | several | - | - | -
fatty acid transport | palmitate [cytoplasm] -> palmitate [peroxisome] | several | - | A0A0L8RFD6_SACEU and A0A0L8RAG0_SACEU | -
fatty acid transport (reversible) | palmitate [peroxisome] -> palmitate [cytoplasm] | several | - | A0A0L8RFD6_SACEU and A0A0L8RAG0_SACEU | -
palmitate transport, cytoplasm-ER membrane | palmitate [cytoplasm] -> palmitate [endoplasmic reticulum membrane] | several | - | - | -
palmitate transport, cytoplasm-ER membrane (reversible) | palmitate [endoplasmic reticulum membrane] -> palmitate [cytoplasm] | several | - | - | -
hexadecanoate (n-C16:0) transport, cytoplasm-lipid particle | palmitate [cytoplasm] -> palmitate [lipid particle] | several | - | - | -
hexadecanoate (n-C16:0) transport, cytoplasm-lipid particle (reversible) | palmitate [lipid particle] -> palmitate [cytoplasm] | several | - | - | -
hexadecanoate (n-C16:0) transport (reversible) | palmitate [cytoplasm] -> palmitate [extracellular] | several | - | - | -
hexadecanoate (n-C16:0) transport | palmitate [extracellular] -> palmitate [cytoplasm] | several | - | - | -
palmitate transport, cell envelope-cytoplasm (reversible) | palmitate [cytoplasm] -> palmitate [cell envelope] | several | - | - | -
palmitate transport, cell envelope-cytoplasm | palmitate [cell envelope] -> palmitate [cytoplasm] | several | - | - | -
palmitate transport, mitochondrial membrane-cytoplasm (reversible) | palmitate [cytoplasm] -> palmitate [mitochondrial membrane] | several | - | - | -
palmitate transport, mitochondrial membrane-cytoplasm | palmitate [mitochondrial membrane] -> palmitate [cytoplasm] | several | - | - | -
fatty acid transport | octanoate [cytoplasm] -> octanoate [peroxisome] | several | - | - | -
fatty acid transport (reversible) | octanoate [peroxisome] -> octanoate [cytoplasm] | several | - | - | -
octanoate (n-C8:0) transport (reversible) | octanoate [cytoplasm] -> octanoate [extracellular] | several | - | - | -
octanoate (n-C8:0) transport | octanoate [extracellular] -> octanoate [cytoplasm] | several | - | - | -
glycerol-3-phosphate shuttle | glycerol 3-phosphate [cytoplasm] -> glycerol 3-phosphate [mitochondrion] | several | - | - | -
glycerol 3-phosphate transport, mitochondrion-mitochondrial membrane | glycerol 3-phosphate [mitochondrion] -> glycerol 3-phosphate [mitochondrial membrane] | several | - | - | -
glycerol 3-phosphate transport, mitochondrion-mitochondrial membrane (reversible) | glycerol 3-phosphate [mitochondrial membrane] -> glycerol 3-phosphate [mitochondrion] | several | - | - | -
glycerol-3-phosphate shuttle (reversible) | glycerol 3-phosphate [mitochondrion] -> glycerol 3-phosphate [cytoplasm] | several | - | - | -
glycerol 3-phosphate transport, cytoplasm-ER membrane | glycerol 3-phosphate [cytoplasm] -> glycerol 3-phosphate [endoplasmic reticulum membrane] | several | - | - | -
glycerol 3-phosphate transport, cytoplasm-ER membrane (reversible) | glycerol 3-phosphate [endoplasmic reticulum membrane] -> glycerol 3-phosphate [cytoplasm] | several | - | - | -
glycerol 3-phosphate transport, cytoplasm-lipid particle | glycerol 3-phosphate [cytoplasm] -> glycerol 3-phosphate [lipid particle] | several | - | - | -
glycerol 3-phosphate transport, cytoplasm-lipid particle (reversible) | glycerol 3-phosphate [lipid particle] -> glycerol 3-phosphate [cytoplasm] | several | - | - | -
hydroxymethylglutaryl-CoA transport | 3-hydroxy-3-methylglutaryl-CoA [cytoplasm] -> 3-hydroxy-3-methylglutaryl-CoA [mitochondrion] | several | - | - | -
hydroxymethylglutaryl-CoA transport (reversible) | 3-hydroxy-3-methylglutaryl-CoA [mitochondrion] -> 3-hydroxy-3-methylglutaryl-CoA [cytoplasm] | several | - | - | -
hypoxanthine transport | hypoxanthine [extracellular] -> hypoxanthine [cytoplasm] | several | - | - | -
hypoxanthine transport (reversible) | hypoxanthine [cytoplasm] -> hypoxanthine [extracellular] | several | - | - | -
indole-3-acetaldehyde transport | indol-3-ylacetaldehyde [cytoplasm] -> indol-3-ylacetaldehyde [mitochondrion] | several | - | - | -
indole-3-acetaldehyde transport (reversible) | indol-3-ylacetaldehyde [mitochondrion] -> indol-3-ylacetaldehyde [cytoplasm] | several | - | - | -
indole-3-acetaldehyde transport | indol-3-ylacetaldehyde [cytoplasm] -> indol-3-ylacetaldehyde [extracellular] | several | - | - | -
indole-3-acetaldehyde transport (reversible) | indol-3-ylacetaldehyde [extracellular] -> indol-3-ylacetaldehyde [cytoplasm] | several | - | - | -
Indole-3-acetaldehyde:NAD+ oxidoreductase | H2O + indol-3-ylacetaldehyde + NAD -> 2 H+ + indole-3-acetate + NADH | cytoplasm | 1.2.1.3 | A0A0L8RDC9_SACEU | -
indole-3-acetate transport | indole-3-acetate [cytoplasm] -> indole-3-acetate [mitochondrion] | several | - | - | -
indole-3-acetate transport (reversible) | indole-3-acetate [mitochondrion] -> indole-3-acetate [cytoplasm] | several | - | - | -
Indole-3-acetamide amidohydrolase (reversible) | ammonium + indole-3-acetate -> H2O + (Indol-3-yl)acetamide | cytoplasm | 3.5.1.4 | Saccharomyces_eubayanus@Seq_2450 | -
Indole-3-acetamide amidohydrolase | H2O + (Indol-3-yl)acetamide -> ammonium + indole-3-acetate | cytoplasm | 3.5.1.4 | Saccharomyces_eubayanus@Seq_2450 | -
isoamyl alcohol transport | isoamylol [cytoplasm] -> isoamylol [extracellular] | several | - | - | -
isoamyl alcohol transport (reversible) | isoamylol [extracellular] -> isoamylol [cytoplasm] | several | - | - | -
isoamyl alcohol transport | isoamylol [cytoplasm] -> isoamylol [mitochondrion] | several | - | - | -
isoamyl alcohol transport (reversible) | isoamylol [mitochondrion] -> isoamylol [cytoplasm] | several | - | - | -
isobutyl alcohol transport | isobutanol [cytoplasm] -> isobutanol [extracellular] | several | - | - | -
isobutyl alcohol transport (reversible) | isobutanol [extracellular] -> isobutanol [cytoplasm] | several | - | - | -
isobutyl alcohol transport | isobutanol [cytoplasm] -> isobutanol [mitochondrion] | several | - | - | -
isobutyl alcohol transport (reversible) | isobutanol [mitochondrion] -> isobutanol [cytoplasm] | several | - | - | -
L-arabinitol transport | L-arabinitol [extracellular] -> L-arabinitol [cytoplasm] | several | - | - | -
L-arabinitol:NAD+ 4-oxidoreductase (L-xylulose-forming) | L-arabinitol + NAD -> H+ + NADH + L-xylulose | cytoplasm | 1.1.1.12 | - | -
L-arabinitol transport (reversible) | L-arabinitol [cytoplasm] -> L-arabinitol [extracellular] | several | - | - | -
L-arabinoase transport | L-arabinose [extracellular] -> L-arabinose [cytoplasm] | several | - | Saccharomyces_eubayanus@Seq_1250 or A0A0L8REI9_SACEU or Saccharomyces_eubayanus@Seq_1544 or A0A0L8RKY6_SACEU or A0A0L8RJZ8_SACEU or A0A0L8RJZ8_SACEU or Saccharomyces_eubayanus@Seq_2475 or A0A0L8RIK4_SACEU or A0A0L8RPF3_SACEU or A0A0L8RDZ5_SACEU or A0A0L8RPF3_SACEU or A0A0L8RIA4_SACEU or Saccharomyces_eubayanus@Seq_3765 or Saccharomyces_eubayanus@Seq_4101 | -
L-arabinoase transport (reversible) | L-arabinose [cytoplasm] -> L-arabinose [extracellular] | several | - | Saccharomyces_eubayanus@Seq_1250 or A0A0L8REI9_SACEU or Saccharomyces_eubayanus@Seq_1544 or A0A0L8RKY6_SACEU or A0A0L8RJZ8_SACEU or A0A0L8RJZ8_SACEU or Saccharomyces_eubayanus@Seq_2475 or A0A0L8RIK4_SACEU or A0A0L8RPF3_SACEU or A0A0L8RDZ5_SACEU or A0A0L8RPF3_SACEU or A0A0L8RIA4_SACEU or Saccharomyces_eubayanus@Seq_3765 or Saccharomyces_eubayanus@Seq_4101 | -
L-erythro-4-hydroxyglutamate transport | erythro-4-hydroxy-L-glutamic acid [cytoplasm] -> erythro-4-hydroxy-L-glutamic acid [mitochondrion] | several | - | - | -
L-erythro-4-hydroxyglutamate transport (reversible) | erythro-4-hydroxy-L-glutamic acid [mitochondrion] -> erythro-4-hydroxy-L-glutamic acid [cytoplasm] | several | - | - | -
L-erythro-4-hydroxyglutamate transport | erythro-4-hydroxy-L-glutamic acid [cytoplasm] -> erythro-4-hydroxy-L-glutamic acid [peroxisome] | several | - | - | -
L-erythro-4-hydroxyglutamate transport (reversible) | erythro-4-hydroxy-L-glutamic acid [peroxisome] -> erythro-4-hydroxy-L-glutamic acid [cytoplasm] | several | - | - | -
L-glutamate 5-semialdehyde dehydratase | L-glutamic 5-semialdehyde -> 1-pyrroline-5-carboxylate + H+ + H2O | cytoplasm | - | - | -
pyrroline-5-carboxylate reductase | 1-pyrroline-5-carboxylate + 2 H+ + NADPH -> L-proline + NADP(+) | cytoplasm | 1.5.1.2 | - | -
L-glutamate 5-semialdehyde dehydratase (reversible) | 1-pyrroline-5-carboxylate + H+ + H2O -> L-glutamic 5-semialdehyde | cytoplasm | - | - | -
L-homoserine transport | L-homoserine [extracellular] -> L-homoserine [cytoplasm] | several | - | - | -
L-homoserine transport (reversible) | L-homoserine [cytoplasm] -> L-homoserine [extracellular] | several | - | - | -
L-sorbitol transport | L-glucitol [extracellular] -> L-glucitol [cytoplasm] | several | - | Saccharomyces_eubayanus@Seq_1250 or A0A0L8REI9_SACEU or Saccharomyces_eubayanus@Seq_1544 or A0A0L8RKY6_SACEU or A0A0L8RJZ8_SACEU or A0A0L8RJZ8_SACEU or Saccharomyces_eubayanus@Seq_2475 or A0A0L8RIK4_SACEU or A0A0L8RPF3_SACEU or A0A0L8RDZ5_SACEU or A0A0L8RPF3_SACEU or A0A0L8RIA4_SACEU or Saccharomyces_eubayanus@Seq_3765 or Saccharomyces_eubayanus@Seq_4101 | -
L-sorbitol transport (reversible) | L-glucitol [cytoplasm] -> L-glucitol [extracellular] | several | - | Saccharomyces_eubayanus@Seq_1250 or A0A0L8REI9_SACEU or Saccharomyces_eubayanus@Seq_1544 or A0A0L8RKY6_SACEU or A0A0L8RJZ8_SACEU or A0A0L8RJZ8_SACEU or Saccharomyces_eubayanus@Seq_2475 or A0A0L8RIK4_SACEU or A0A0L8RPF3_SACEU or A0A0L8RDZ5_SACEU or A0A0L8RPF3_SACEU or A0A0L8RIA4_SACEU or Saccharomyces_eubayanus@Seq_3765 or Saccharomyces_eubayanus@Seq_4101 | -
L-sorbose transport | L-sorbose [extracellular] -> L-sorbose [cytoplasm] | several | - | Saccharomyces_eubayanus@Seq_1250 or A0A0L8REI9_SACEU or Saccharomyces_eubayanus@Seq_1544 or A0A0L8RKY6_SACEU or A0A0L8RJZ8_SACEU or A0A0L8RJZ8_SACEU or Saccharomyces_eubayanus@Seq_2475 or A0A0L8RIK4_SACEU or A0A0L8RPF3_SACEU or A0A0L8RDZ5_SACEU or A0A0L8RPF3_SACEU or A0A0L8RIA4_SACEU or Saccharomyces_eubayanus@Seq_3765 or Saccharomyces_eubayanus@Seq_4101 | -
L-sorbose transport (reversible) | L-sorbose [cytoplasm] -> L-sorbose [extracellular] | several | - | Saccharomyces_eubayanus@Seq_1250 or A0A0L8REI9_SACEU or Saccharomyces_eubayanus@Seq_1544 or A0A0L8RKY6_SACEU or A0A0L8RJZ8_SACEU or A0A0L8RJZ8_SACEU or Saccharomyces_eubayanus@Seq_2475 or A0A0L8RIK4_SACEU or A0A0L8RPF3_SACEU or A0A0L8RDZ5_SACEU or A0A0L8RPF3_SACEU or A0A0L8RIA4_SACEU or Saccharomyces_eubayanus@Seq_3765 or Saccharomyces_eubayanus@Seq_4101 | -
D-Iditol:NAD+ 2-oxidoreductase (reversible) | H+ + L-sorbose + NADH -> NAD + L-iditol | cytoplasm | 1.1.1.14 | A0A0L8RHV1_SACEU | -
D-Iditol:NAD+ 2-oxidoreductase | NAD + L-iditol -> H+ + L-sorbose + NADH | cytoplasm | 1.1.1.14 | A0A0L8RHV1_SACEU | -
mannan transport | mannan [cytoplasm] -> mannan [endoplasmic reticulum] | several | - | - | -
mannan transport (reversible) | mannan [endoplasmic reticulum] -> mannan [cytoplasm] | several | - | - | -
MIPC transport | mannosylinositol phosphorylceramide A (C24) [Golgi] -> mannosylinositol phosphorylceramide A (C24) [endoplasmic reticulum] | several | - | - | -
MIPC transport (reversible) | mannosylinositol phosphorylceramide A (C24) [endoplasmic reticulum] -> mannosylinositol phosphorylceramide A (C24) [Golgi] | several | - | - | -
MIPC transport | mannosylinositol phosphorylceramide B (C24) [Golgi] -> mannosylinositol phosphorylceramide B (C24) [endoplasmic reticulum] | several | - | - | -
MIPC transport (reversible) | mannosylinositol phosphorylceramide B (C24) [endoplasmic reticulum] -> mannosylinositol phosphorylceramide B (C24) [Golgi] | several | - | - | -
MIPC transport | mannosylinositol phosphorylceramide B' (C24) [Golgi] -> mannosylinositol phosphorylceramide B' (C24) [endoplasmic reticulum] | several | - | - | -
MIPC transport (reversible) | mannosylinositol phosphorylceramide B' (C24) [endoplasmic reticulum] -> mannosylinositol phosphorylceramide B' (C24) [Golgi] | several | - | - | -
MIPC transport | mannosylinositol phosphorylceramide C (C24) [Golgi] -> mannosylinositol phosphorylceramide C (C24) [endoplasmic reticulum] | several | - | - | -
MIPC transport (reversible) | mannosylinositol phosphorylceramide C (C24) [endoplasmic reticulum] -> mannosylinositol phosphorylceramide C (C24) [Golgi] | several | - | - | -
MIPC transport | mannosylinositol phosphorylceramide D (C24) [Golgi] -> mannosylinositol phosphorylceramide D (C24) [endoplasmic reticulum] | several | - | - | -
MIPC transport (reversible) | mannosylinositol phosphorylceramide D (C24) [endoplasmic reticulum] -> mannosylinositol phosphorylceramide D (C24) [Golgi] | several | - | - | -
MIPC transport | mannosylinositol phosphorylceramide A (C26) [Golgi] -> mannosylinositol phosphorylceramide A (C26) [endoplasmic reticulum] | several | - | - | -
MIPC transport (reversible) | mannosylinositol phosphorylceramide A (C26) [endoplasmic reticulum] -> mannosylinositol phosphorylceramide A (C26) [Golgi] | several | - | - | -
MIPC transport | mannosylinositol phosphorylceramide B (C26) [Golgi] -> mannosylinositol phosphorylceramide B (C26) [endoplasmic reticulum] | several | - | - | -
MIPC transport (reversible) | mannosylinositol phosphorylceramide B (C26) [endoplasmic reticulum] -> mannosylinositol phosphorylceramide B (C26) [Golgi] | several | - | - | -
MIPC transport | mannosylinositol phosphorylceramide B' (C26) [Golgi] -> mannosylinositol phosphorylceramide B' (C26) [endoplasmic reticulum] | several | - | - | -
MIPC transport (reversible) | mannosylinositol phosphorylceramide B' (C26) [endoplasmic reticulum] -> mannosylinositol phosphorylceramide B' (C26) [Golgi] | several | - | - | -
MIPC transport | mannosylinositol phosphorylceramide C (C26) [Golgi] -> mannosylinositol phosphorylceramide C (C26) [endoplasmic reticulum] | several | - | - | -
MIPC transport (reversible) | mannosylinositol phosphorylceramide C (C26) [endoplasmic reticulum] -> mannosylinositol phosphorylceramide C (C26) [Golgi] | several | - | - | -
MIPC transport | mannosylinositol phosphorylceramide D (C26) [Golgi] -> mannosylinositol phosphorylceramide D (C26) [endoplasmic reticulum] | several | - | - | -
MIPC transport (reversible) | mannosylinositol phosphorylceramide D (C26) [endoplasmic reticulum] -> mannosylinositol phosphorylceramide D (C26) [Golgi] | several | - | - | -
palmitoyl-CoA transport | palmitoyl-CoA [cytoplasm] -> palmitoyl-CoA [endoplasmic reticulum] | several | - | - | -
palmitoyl-CoA transport (reversible) | palmitoyl-CoA [endoplasmic reticulum] -> palmitoyl-CoA [cytoplasm] | several | - | - | -
palmitoyl-CoA transport, cytoplasm-ER membrane | palmitoyl-CoA [cytoplasm] -> palmitoyl-CoA [endoplasmic reticulum membrane] | several | - | - | -
palmitoyl-CoA transport, cytoplasm-ER membrane (reversible) | palmitoyl-CoA [endoplasmic reticulum membrane] -> palmitoyl-CoA [cytoplasm] | several | - | - | -
palmitoyl-CoA transport, cytoplasm-lipid particle | palmitoyl-CoA [cytoplasm] -> palmitoyl-CoA [lipid particle] | several | - | - | -
palmitoyl-CoA transport, cytoplasm-lipid particle (reversible) | palmitoyl-CoA [lipid particle] -> palmitoyl-CoA [cytoplasm] | several | - | - | -
phenylacetaldehyde transport | phenylacetaldehyde [cytoplasm] -> phenylacetaldehyde [extracellular] | several | - | - | -
phenylacetaldehyde transport (reversible) | phenylacetaldehyde [extracellular] -> phenylacetaldehyde [cytoplasm] | several | - | - | -
phenylacetaldehyde transport | phenylacetaldehyde [cytoplasm] -> phenylacetaldehyde [mitochondrion] | several | - | - | -
phenylacetaldehyde transport (reversible) | phenylacetaldehyde [mitochondrion] -> phenylacetaldehyde [cytoplasm] | several | - | - | -
protoporphyrinogen IX transport | protoporphyrinogen [cytoplasm] -> protoporphyrinogen [mitochondrion] | several | - | - | -
protoporphyrinogen IX transport (reversible) | protoporphyrinogen [mitochondrion] -> protoporphyrinogen [cytoplasm] | several | - | - | -
PRPP transport | PRPP [cytoplasm] -> PRPP [mitochondrion] | several | - | - | -
PRPP transport (reversible) | PRPP [mitochondrion] -> PRPP [cytoplasm] | several | - | - | -
pyridoxamine kinase | ATP + pyridoxamine -> ADP + H+ + pyridoxamine 5'-phosphate | cytoplasm | - | - | -
pyridoxamine phosphatase | H2O + pyridoxamine 5'-phosphate -> phosphate + pyridoxamine | cytoplasm | - | - | -
squalene transport | squalene [cytoplasm] -> squalene [endoplasmic reticulum] | several | - | - | -
squalene transport (reversible) | squalene [endoplasmic reticulum] -> squalene [cytoplasm] | several | - | - | -
squalene-2,3-epoxide transport | (S)-2,3-epoxysqualene [endoplasmic reticulum] -> (S)-2,3-epoxysqualene [cytoplasm] | several | - | - | -
squalene-2,3-epoxide transport (reversible) | (S)-2,3-epoxysqualene [cytoplasm] -> (S)-2,3-epoxysqualene [endoplasmic reticulum] | several | - | - | -
thymidine kinase (ATP:thymidine) | ATP + thymidine -> ADP + dTMP + H+ | cytoplasm | - | - | -
thymidine transport | thymidine [extracellular] -> thymidine [cytoplasm] | several | - | - | -
thymidine transport (reversible) | thymidine [cytoplasm] -> thymidine [extracellular] | several | - | - | -
tryptophol transport | tryptophol [cytoplasm] -> tryptophol [extracellular] | several | - | - | -
tryptophol transport (reversible) | tryptophol [extracellular] -> tryptophol [cytoplasm] | several | - | - | -
tryptophol transport | tryptophol [cytoplasm] -> tryptophol [mitochondrion] | several | - | - | -
tryptophol transport (reversible) | tryptophol [mitochondrion] -> tryptophol [cytoplasm] | several | - | - | -
xanthine transport | 9H-xanthine [extracellular] -> 9H-xanthine [cytoplasm] | several | - | - | -
xanthine transport (reversible) | 9H-xanthine [cytoplasm] -> 9H-xanthine [extracellular] | several | - | - | -
14-demethyllanosterol transport | 14-demethyllanosterol [extracellular] -> 14-demethyllanosterol [cytoplasm] | several | - | - | -
14-demethyllanosterol transport (reversible) | 14-demethyllanosterol [cytoplasm] -> 14-demethyllanosterol [extracellular] | several | - | - | -
butyrate (n-C4:0) transport | butyrate [extracellular] -> butyrate [cytoplasm] | several | - | A0A0L8RCH2_SACEU or A0A0L8RH59_SACEU | -
butyrate (n-C4:0) transport, cytoplasm-peroxisome | butyrate [cytoplasm] -> butyrate [peroxisome] | several | - | - | -
butyrate (n-C4:0) transport, cytoplasm-peroxisome (reversible) | butyrate [peroxisome] -> butyrate [cytoplasm] | several | - | - | -
butyrate (n-C4:0) transport (reversible) | butyrate [cytoplasm] -> butyrate [extracellular] | several | - | A0A0L8RCH2_SACEU or A0A0L8RH59_SACEU | -
hexanoate (n-C6:0) transport | hexanoate [extracellular] -> hexanoate [cytoplasm] | several | - | A0A0L8RCH2_SACEU or A0A0L8RH59_SACEU | -
hexanoate (n-C6:0) transport, cytoplasm-peroxisome | hexanoate [cytoplasm] -> hexanoate [peroxisome] | several | - | - | -
hexanoate (n-C6:0) transport, cytoplasm-peroxisome (reversible) | hexanoate [peroxisome] -> hexanoate [cytoplasm] | several | - | - | -
hexanoate (n-C6:0) transport (reversible) | hexanoate [cytoplasm] -> hexanoate [extracellular] | several | - | A0A0L8RCH2_SACEU or A0A0L8RH59_SACEU | -
lysoPC acyltransferase (1-16:0, 2-16:1), mitochondrial membrane | 1-acylglycerophosphocholine (16:0) + palmitoleoyl-CoA(4-) -> phosphatidylcholine (1-16:0, 2-16:1) + CoA | mitochondrial membrane | - | - | -
phosphatidylcholine (1-16:0, 2-16:1) transport, ER membrane-mitochondrial membrane (reversible) | phosphatidylcholine (1-16:0, 2-16:1) [mitochondrial membrane] -> phosphatidylcholine (1-16:0, 2-16:1) [endoplasmic reticulum membrane] | several | - | - | -
phosphatidylcholine (1-16:0, 2-16:1) transport, ER membrane-lipid particle | phosphatidylcholine (1-16:0, 2-16:1) [endoplasmic reticulum membrane] -> phosphatidylcholine (1-16:0, 2-16:1) [lipid particle] | several | - | - | -